Carnitine biosynthesis in Salinomyces thailandicus

Class: Amine and polyamine biosynthesis. Proteins placed by automatic annotation (unreviewed entries).

Other members. Genes: B0A50_04590 (A0A4U0TV09)
